KBase model GCF_000317045.1: Carbon fixation in photosynthetic organisms
Organism: Geitlerinema sp. PCC 7407
6 reactions and 7 genes.
The model file names no subsystems; reactions are grouped by the subsystem or pathway that their identifiers have in BiGG, VMH, KEGG or MetaCyc, so a group may be only a fragment of its pathway.

reaction | equation | compartment | EC | gene rule | PMID
ATP:D-ribulose-5-phosphate 1-phosphotransferase | ATP + D-Ribulose5-phosphate <-> ADP + H+ + D-Ribulose 1,5-bisphosphate | cytosol | 2.7.1.19 | GEI7407_RS07010 | -
3-phospho-D-glycerate carboxy-lyase (dimerizing; D-ribulose-1,5-bisphosphate-forming) | H2O + CO2 + D-Ribulose 1,5-bisphosphate <-> 2 H+ + 2 3-Phosphoglycerate | cytosol | 4.1.1.39 | GEI7407_RS18995 or GEI7407_RS18985 | -
Sedoheptulose 1,7-bisphosphate D-glyceraldehyde-3-phosphate-lyase | Sedoheptulose 1,7-bisphosphate <-> Glycerone-phosphate + D-Erythrose4-phosphate | cytosol | 4.1.2.-, 4.1.2.13 | GEI7407_RS06255 | -
D-Fructose 6-phosphate:D-glyceraldehyde-3-phosphate glycolaldehyde transferase | D-fructose-6-phosphate + Glyceraldehyde3-phosphate <-> D-Xylulose5-phosphate + D-Erythrose4-phosphate | cytosol | 2.2.1.1 | GEI7407_RS14800 | -
Sedoheptulose 1,7-bisphosphate 1-phosphohydrolase | H2O + Sedoheptulose 1,7-bisphosphate -> Phosphate + Sedoheptulose7-phosphate | cytosol | 3.1.3.11, 3.1.3.37 | GEI7407_RS06700 | -
D-fructose-6-phosphate D-erythrose-4-phosphate-lyase (adding phosphate; acetyl-phosphate-forming) | Phosphate + D-fructose-6-phosphate -> H2O + Acetylphosphate + D-Erythrose4-phosphate | cytosol | 4.1.2.22 | GEI7407_RS02480 | -

Genes: GEI7407_RS07010, GEI7407_RS06255, GEI7407_RS06700, GEI7407_RS18995, GEI7407_RS18985, GEI7407_RS02480, GEI7407_RS14800